Organism: Mus musculus
Source: Rat Genome Database disease ontology annotations
Evidence codes: ISO sequence orthology

Genes annotated directly (1):
- Slc24a4 (solute carrier family 24 (sodium/potassium/calcium exchanger), member 4): ISO from ClinVar; ISO from OMIM

Disease: Skin/Hair/Eye Pigmentation, Variation In, 6
Identifier: DOID:9004829
Synonyms: SHEP6; Skin-Hair-Eye Pigmentation 6, Blond-Brown Hair; Skin-Hair-Eye Pigmentation 6, Blue-Green Eyes
Parent terms: is a pigmentation disease; is a Skin Abnormalities
